# RNA polymerase - Aeromonas media
KEGG pathway amed03020
Organism: Aeromonas media (Prokaryotes > Bacteria > other Gammaproteobacteria > Aeromonas)
Genes are placed on KEGG's reference pathway by orthology. The organism may not use every step.
Only part of this genome's gene assignments is listed here.
Class: Genetic Information Processing > Transcription

Genes:
  B224_5576: DNA-directed RNA polymerase subunit alpha [K03040; EC 2.7.7.6]
  B224_4997: DNA-directed RNA polymerase subunit beta [K03043; EC 2.7.7.6]
  B224_4994: DNA-directed RNA polymerase, beta prime subunit [K03046; EC 2.7.7.6]
  B224_5301: DNA-directed RNA polymerase subunit omega [K03060; EC 2.7.7.6]
